Clade-specific metabolism > Brassicaceae > glucosinolate biosynthesis > methylthioalkylmalate isomerase heterodimer > small subunit
Marchantia polymorpha, MapMan bin assignment (MapMan store resource 538)

Identifier: 30.1.1.3.2
Parent bin: Clade-specific metabolism > Brassicaceae > glucosinolate biosynthesis > methylthioalkylmalate isomerase heterodimer

Genes assigned to this bin (1):
- mapoly0001s0104
